A KEGG organism pathway
Organism: Trichosurus vulpecula (common brushtail) (Eukaryotes > Animals > Mammals > other Metatheria)
The steps and any description are KEGG's general ones. This genome's genes are matched to them by orthology.

Interactions and regulation (reference wiring, genes placed by orthology)
- PTEN/118828729 [PTEN] has lost its interaction with Phosphatidylinositol-3,4,5-trisphosphate.
- EGF activates EGFR.
- EGFR activates PIK3CD group (PIK3CD, PIK3CB, PIK3CA, PIK3R2, PIK3R1, 118848204 [PIK3R1_2_3]) and GRB2.
- GRB2 activates SOS2/SOS1.
- SOS2/SOS1 activates HRAS group (HRAS, NRAS, 118851647 [HRAS], 118830561 [KRAS], 118833361 [KRAS]).
- HRAS group activates BRAF/RAF1/ARAF.
- BRAF/RAF1/ARAF activates MAP2K1/MAP2K2 by phosphorylation.
- MAP2K1/MAP2K2 activates MAPK3/MAPK1 by phosphorylation.
- MAPK3/MAPK1 activates ELK1 by phosphorylation.
- PIK3CD group is linked to PDPK1/118858781 [PDPK1] and ILK via Phosphatidylinositol-3,4,5-trisphosphate.
- ILK activates AKT2/AKT1/AKT3 by phosphorylation.
- AKT2/AKT1/AKT3 inhibits CASP9, BAD and FOXO3 by phosphorylation.
- PDPK1/118858781 [PDPK1] activates AKT2/AKT1/AKT3 by phosphorylation.
- 118830561 [KRAS]/118833361 [KRAS] activates BRAF/RAF1/ARAF.
- The complex of AXIN1/AXIN2 + GSK3B + APC2/APC has lost its interaction with CTNNB1.
- CTNNB1 activates TCF7 group (TCF7, TCF7L1, TCF7L2, LEF1).
- TCF7 group induces expression of MYC and CCND1.
- TP53 has lost its interaction with CDKN1A, GADD45G/GADD45B/GADD45A, BAX, BAK1, DDB2 and POLK.

Genes
- PIK3CD (118835812): phosphatidylinositol-4,5-bisphosphate 3-kinase catalytic subunit alpha/beta/delta [K00922; EC 2.7.1.153]
- PIK3CB (118838362): phosphatidylinositol-4,5-bisphosphate 3-kinase catalytic subunit alpha/beta/delta [K00922; EC 2.7.1.153]
- PIK3CA (118845776): phosphatidylinositol-4,5-bisphosphate 3-kinase catalytic subunit alpha/beta/delta [K00922; EC 2.7.1.153]
- PTEN (118828606): (RefSeq) phosphatidylinositol 3,4,5-trisphosphate 3-phosphatase and dual-specificity protein phosphatase PTEN [K01110; EC 3.1.3.16, 3.1.3.48, 3.1.3.67]
- 118828729: phosphatidylinositol 3,4,5-trisphosphate 3-phosphatase and dual-specificity protein phosphatase PTEN-like [K01110; EC 3.1.3.16, 3.1.3.48, 3.1.3.67]
- APC2 (118827958): (RefSeq) adenomatous polyposis coli protein 2 [K02085]
- APC (118833594): (RefSeq) adenomatous polyposis coli protein [K02085]
- CTNNB1 (118850041): catenin beta 1 [K02105]
- AXIN1 (118831051): (RefSeq) axin-1 isoform X1 [K02157]
- BAD (118852834): Bcl-2-antagonist of cell death [K02158]
- BAX (118838441): apoptosis regulator BAX [K02159]
- TCF7 (118841366): transcription factor 7 [K02620]
- PIK3R2 (118829571): phosphoinositide-3-kinase regulatory subunit alpha/beta/delta [K02649]
- 118848204: phosphoinositide-3-kinase regulatory subunit alpha/beta/delta [K02649]
- PIK3R1 (118852707): phosphoinositide-3-kinase regulatory subunit alpha/beta/delta [K02649]
- 118851647: GTPase HRas [K02833]
- HRAS (118853447): GTPase HRas [K02833]
- GSK3B (118838833): glycogen synthase kinase 3 beta [K03083; EC 2.7.11.26]
- SOS2 (118841826): son of sevenless [K03099]
- SOS1 (118842597): son of sevenless [K03099]
- POLK (118853292): DNA polymerase kappa [K03511; EC 2.7.7.7]
- EGF (118854108): epidermal growth factor [K04357]
- EGFR (118831942): epidermal growth factor receptor [K04361; EC 2.7.10.1]
- GRB2 (118847493): growth factor receptor-bound protein 2 [K04364]
- BRAF (118851882): B-Raf proto-oncogene serine/threonine-protein kinase [K04365; EC 2.7.11.1]
- RAF1 (118831413): RAF proto-oncogene serine/threonine-protein kinase [K04366; EC 2.7.11.1]
- MAP2K1 (118829086): mitogen-activated protein kinase kinase 1 [K04368; EC 2.7.12.2]
- MAP2K2 (118849940): mitogen-activated protein kinase kinase 2 [K04369; EC 2.7.12.2]
- MAPK3 (118830980): mitogen-activated protein kinase 1/3 [K04371; EC 2.7.11.24]
- MAPK1 (118847476): mitogen-activated protein kinase 1/3 [K04371; EC 2.7.11.24]
- ELK1 (118832551): ETS domain-containing protein Elk-1 [K04375]
- MYC (118847548): Myc proto-oncogene protein [K04377]
- AXIN2 (118848615): axin 2 [K04385]
- CASP9 (118838312): (RefSeq) caspase-9 [K04399; EC 3.4.22.62]
- GADD45G (118834275): growth arrest and DNA-damage-inducible protein [K04402]
- GADD45B (118837581): growth arrest and DNA-damage-inducible protein [K04402]
- GADD45A (118849182): growth arrest and DNA-damage-inducible protein [K04402]
- TP53 (118856593): tumor protein p53 [K04451]
- AKT2 (118838525): RAC serine/threonine-protein kinase [K04456; EC 2.7.11.1]
- AKT1 (118843286): RAC serine/threonine-protein kinase [K04456; EC 2.7.11.1]
- AKT3 (118846414): RAC serine/threonine-protein kinase [K04456; EC 2.7.11.1]
- TCF7L1 (118844387): transcription factor 7-like 1 [K04490]
- TCF7L2 (118828293): transcription factor 7-like 2 [K04491]
- LEF1 (118855312): lymphoid enhancer-binding factor 1 [K04492]
- CCND1 (118852949): G1/S-specific cyclin-D1 [K04503]
- ERBB2 (118846485): receptor tyrosine-protein kinase erbB-2 [K05083; EC 2.7.10.1]
- 118841911: cadherin 1, type 1, E-cadherin [K05689]
- CTNNA3 (118828125): catenin alpha [K05691]
- CTNNA1 (118843974): catenin alpha [K05691]
- ILK (118840388): integrin-linked kinase [K06272; EC 2.7.11.1]
- PDPK1 (118830969): 3-phosphoinositide dependent protein kinase-1 [K06276; EC 2.7.11.1]
- 118858781: 3-phosphoinositide dependent protein kinase-1 [K06276; EC 2.7.11.1]
- CDKN1A (118856042): cyclin-dependent kinase inhibitor 1A [K06625]
- 118830561: GTPase HRas-like [K07827]
- 118833361: ras-like protein [K07827]
- NRAS (118856865): GTPase NRas [K07828]
- MLH1 (118831292): DNA mismatch repair protein MLH1 [K08734]
- ARAF (118832833): A-Raf proto-oncogene serine/threonine-protein kinase [K08845; EC 2.7.11.1]
- FOXO3 (118856334): forkhead box protein O3 [K09408]
- DDB2 (118853234): DNA damage-binding protein 2 [K10140]
- BAK1 (118857067): Bcl-2 homologous antagonist/killer [K14021]

Name of this pathway: Endometrial cancer - Trichosurus vulpecula (common brushtail)
KEGG pathway tvp05213
Class: Human Diseases > Cancer: specific types

Endometrial cancer (EC) is the most common gynaecological malignancy and the fourth most common malignancy in women in the developed world after breast, colorectal and lung cancer. Two types of endometrial carcinoma are distinguished with respect to biology and clinical course. Type-I carcinoma is related to hyperestrogenism by association with endometrial hyperplasia, frequent expression of estrogen and progesterone receptors and younger age, whereas type-II carcinoma is unrelated to estrogen, associated with atrophic endometrium, frequent lack of estrogen and progesterone receptors and older age. The morphologic differences in these cancers are mirrored in their molecular genetic profile with type I showing defects in DNA-mismatch repair and mutations in PTEN, K-ras, and beta-catenin, and type II showing aneuploidy, p53 mutations, and her2/neu amplification.
